Klkb1
Organism: Rattus norvegicus (translated from human by orthology)
Identifier: A6JPR7

Regulation collected from pathway and interaction resources:
- F12 activates Klkb1 [HPRD, SIGNOR, SPIKE, Wang; PMID 3521732, 28966616]
- Signalling regulators without a cited paper, each activates Klkb1: Prcp [Wang]
- Signalling regulators without a cited paper, each inhibits Klkb1: Serping1 [Wang]
- Binding partners, no direction known: Serpina5 [HINT, HPRD; PMID 11864713, 2551064]